Protein glycosylation in Aeromicrobium yanjiei

Class: Protein modification. Proteins placed by automatic annotation (unreviewed entries).

Other members. Genes: GEV26_13960 (A0A5Q2MQ79)
